Galactose metabolism in Chroicocephalus maculipennis

Class: Carbohydrate metabolism. Proteins placed by automatic annotation (unreviewed entries).

Member: aldose 1-epimerase (EC 5.1.3.3). Genes: Galm (CHRMAC_R13455, A0A7K5N9F1)
  alpha-D-glucose = beta-D-glucose [RHEA:10264]
  alpha-D-galactose = beta-D-galactose [RHEA:28675]
Member: UDP-glucose--hexose-1-phosphate uridylyltransferase (EC 2.7.7.12). Genes: Galt (CHRMAC_R08639, A0A7K5NQT2)
  alpha-D-galactose 1-phosphate + UDP-alpha-D-glucose = alpha-D-glucose 1-phosphate + UDP-alpha-D-galactose [RHEA:13989]
Member: UDP-glucose 4-epimerase (EC 5.1.3.2); UDP-N-acetylglucosamine 4-epimerase (EC 5.1.3.7). Genes: Gale (CHRMAC_R04460, A0A7K5N5Q2)
  UDP-alpha-D-glucose = UDP-alpha-D-galactose [RHEA:22168]
  UDP-N-acetyl-alpha-D-glucosamine = UDP-N-acetyl-alpha-D-galactosamine [RHEA:20517]
